Menaquinone biosynthesis in Cellulosimicrobium protaetiae

Class: Quinol/quinone metabolism. Proteins placed by automatic annotation (unreviewed entries).

Sub-pathway: menaquinol from 1,4-dihydroxy-2-naphthoate
Step 1 of 2: 1,4-dihydroxy-2-naphthoate polyprenyltransferase (EC 2.5.1.74). Genes: menA (FIC82_017210, A0A6M5UHQ6)
  an all-trans-polyprenyl diphosphate + 1,4-dihydroxy-2-naphthoate + H(+) = a 2-demethylmenaquinol + CO2 + diphosphate [RHEA:26478]
Step 2 of 2: demethylmenaquinone methyltransferase (EC 2.1.1.163). Genes: menG (FIC82_017145, A0A6M5UK96)
  a 2-demethylmenaquinol + S-adenosyl-L-methionine = a menaquinol + S-adenosyl-L-homocysteine + H(+) [RHEA:42640]

Not placed at a step:
Member: o-succinylbenzoate synthase (EC 4.2.1.113). Genes: menC (FIC82_017170, A0A6M5UMW2)
  (1R,6R)-6-hydroxy-2-succinyl-cyclohexa-2,4-diene-1-carboxylate = 2-succinylbenzoate + H2O [RHEA:10196]
Member: 2-succinyl-5-enolpyruvyl-6-hydroxy-3-cyclohexene-1-carboxylic-acid synthase (EC 2.2.1.9). Genes: menD (FIC82_017165, A0A6M5UK74)
  isochorismate + 2-oxoglutarate + H(+) = 5-enolpyruvoyl-6-hydroxy-2-succinyl-cyclohex-3-ene-1-carboxylate + CO2 [RHEA:25593]
Member: 1,4-dihydroxy-2-naphthoyl-CoA synthase (EC 4.1.3.36). Genes: menB (FIC82_017190, A0A6M5UGG4)
  2-succinylbenzoyl-CoA + H(+) = 1,4-dihydroxy-2-naphthoyl-CoA + H2O [RHEA:26562]
